Methionine biosynthesis in Bdellovibrio bacteriovorus HD100

Genome GCF_000196175.1 (Bdellovibrionota); 2 of 10 orthologous groups present.

- MetC, Cystathionine gamma-synthase (COG0626; EC 2.5.1.48): BD_RS06300 (WP_011163880.1, 426 aa), BD_RS17360 (WP_011166098.1, 387 aa)
- MetK, S-adenosylmethionine synthetase (COG0192; EC 2.5.1.6): BD_RS03885 (WP_011163397.1, 387 aa)
Not found in this genome: ThrA (COG0460), MetA (COG1897), MET2 (COG2021), MET17 (COG2873), MetE (COG0620), MetH1 (COG0646), MetH2 (COG1410), MetK2 (COG1812)
